Organism: Anoxybacillus flavithermus. Proteins placed by automatic annotation (unreviewed entries).

Sub-pathway: GMP from XMP (L-Gln route)
Step 1 of 1: GMP synthase (glutamine-hydrolyzing) (EC 6.3.5.2). Genes: guaA (TAF16_0617, A0A178TJM9)
  XMP + L-glutamine + ATP + H2O = GMP + L-glutamate + AMP + diphosphate + 2 H(+) [RHEA:11680]

Pathway: GMP biosynthesis (purine metabolism) in Anoxybacillus flavithermus.
